Pathway: Homologous recombination - Brevibacillus parabrevis
KEGG pathway bpab03440
Organism: Brevibacillus parabrevis (Prokaryotes > Bacteria > Bacilli > Brevibacillus)
Derived from the reference map by orthology, which does not show that the pathway is active here.
Class: Genetic Information Processing > Replication and repair

Homologous recombination (HR) is essential for the accurate repair of DNA double-strand breaks (DSBs), potentially lethal lesions. HR takes place in the late S-G2 phase of the cell cycle and involves the generation of a single-stranded region of DNA, followed by strand invasion, formation of a Holliday junction, DNA synthesis using the intact strand as a template, branch migration and resolution. It is investigated that RecA/Rad51 family proteins play a central role. The breast cancer susceptibility protein Brca2 and the RecQ helicase BLM (Bloom syndrome mutated) are tumor suppressors that maintain genome integrity, at least in part, through HR.

Genes:
recJ (PSE45_09410): single-stranded-DNA-specific exonuclease RecJ [K07462; EC 3.1.-.-]
PSE45_27975: single-stranded DNA-binding protein [K03111]
recF (PSE45_00020): DNA replication/repair protein RecF [K03629]
recO (PSE45_10155): DNA repair protein RecO [K03584]
recR (PSE45_00510): recombination mediator RecR [K06187]
recA (PSE45_16015): recombinase RecA [K03553]
polA (PSE45_06885): DNA polymerase I [K02335; EC 2.7.7.7]
ruvA (PSE45_09335): Holliday junction branch migration protein RuvA [K03550]
ruvB (PSE45_09340): Holliday junction branch migration DNA helicase RuvB [K03551; EC 5.6.2.4]
ruvC (PSE45_09330): crossover junction endodeoxyribonuclease RuvC [K01159; EC 3.1.21.10]
PSE45_16510: ATP-binding protein [K03655; EC 5.6.2.4]
recG (PSE45_17090): ATP-dependent DNA helicase RecG [K03655; EC 5.6.2.4]
PSE45_09505: ATP-dependent RecD-like DNA helicase [K03581; EC 3.1.11.5]
PSE45_06735: DNA polymerase III subunit alpha [K02337; EC 2.7.7.7]
PSE45_16225: PolC-type DNA polymerase III [K03763; EC 2.7.7.7]
dnaN (PSE45_00010): DNA polymerase III subunit beta [K02338; EC 2.7.7.7]
dnaX (PSE45_00500): DNA polymerase III subunit gamma/tau [K02343; EC 2.7.7.7]
holA (PSE45_09900): DNA polymerase III subunit delta [K02340; EC 2.7.7.7]
holB (PSE45_00575): DNA polymerase III subunit delta' [K02341; EC 2.7.7.7]
PSE45_04645: exonuclease domain-containing protein [K02342; EC 2.7.7.7]
priA (PSE45_17205): primosomal protein N' [K04066; EC 5.6.2.4]
